# Riboflavin metabolism - Bacillus inaquosorum
KEGG pathway biq00740
Organism: Bacillus inaquosorum (Prokaryotes > Bacteria > Bacilli > Bacillus)
The steps and any description are KEGG's general ones. This genome's genes are matched to them by orthology.
Class: Metabolism > Metabolism of cofactors and vitamins

Riboflavin biosynthesis, plants and bacteria, GTP => riboflavin/FMN/FAD (module M00125, complete in this genome):
1. GTP => 2,5-Diamino-6-(5-phospho-D-ribosylamino)pyrimidin-4(3H)-one. GTP + 4 H2O <=> Formate + 2,5-Diamino-6-(5-phospho-D-ribosylamino)pyrimidin-4(3H)-one + 2 Orthophosphate (R00425, EC 3.5.4.25). Catalysed by 3,4-dihydroxy 2-butanone 4-phosphate synthase / GTP cyclohydrolase II: AN935_11340.
2. 2,5-Diamino-6-(5-phospho-D-ribosylamino)pyrimidin-4(3H)-one => 5-Amino-6-(5'-phosphoribosylamino)uracil. 2,5-Diamino-6-(5-phospho-D-ribosylamino)pyrimidin-4(3H)-one + H2O <=> 5-Amino-6-(5'-phosphoribosylamino)uracil + Ammonia (R03459, EC 3.5.4.26). Catalysed by diaminohydroxyphosphoribosylaminopyrimidine deaminase / 5-amino-6-(5-phosphoribosylamino)uracil reductase: AN935_11350.
3. 5-Amino-6-(5'-phosphoribosylamino)uracil => 5-Amino-6-(5'-phospho-D-ribitylamino)uracil. 5-Amino-6-(5'-phospho-D-ribitylamino)uracil + NADP+ <=> 5-Amino-6-(5'-phosphoribosylamino)uracil + NADPH + H+ (R03458, EC 1.1.1.193). Catalysed by diaminohydroxyphosphoribosylaminopyrimidine deaminase / 5-amino-6-(5-phosphoribosylamino)uracil reductase: AN935_11350.
4. 5-Amino-6-(5'-phospho-D-ribitylamino)uracil => 5-Amino-6-(1-D-ribitylamino)uracil. 5-Amino-6-(5'-phospho-D-ribitylamino)uracil + H2O <=> 5-Amino-6-(1-D-ribitylamino)uracil + Orthophosphate (R07280, EC 3.1.3.104). Catalysed by 5-amino-6-(5-phospho-D-ribitylamino)uracil phosphatase: AN935_05780.
5. New starting compound: D-Ribulose 5-phosphate => L-3,4-Dihydroxybutan-2-one 4-phosphate. D-Ribulose 5-phosphate <=> L-3,4-Dihydroxybutan-2-one 4-phosphate + Formate (R07281, EC 4.1.99.12). Catalysed by 3,4-dihydroxy 2-butanone 4-phosphate synthase / GTP cyclohydrolase II: AN935_11340.
6. 5-Amino-6-(1-D-ribitylamino)uracil + L-3,4-Dihydroxybutan-2-one 4-phosphate => 6,7-Dimethyl-8-(D-ribityl)lumazine. 5-Amino-6-(1-D-ribitylamino)uracil + L-3,4-Dihydroxybutan-2-one 4-phosphate <=> 6,7-Dimethyl-8-(D-ribityl)lumazine + 2 H2O + Orthophosphate (R04457, EC 2.5.1.78). Catalysed by 6,7-dimethyl-8-ribityllumazine synthase: ribH (AN935_11335).
7. 6,7-Dimethyl-8-(D-ribityl)lumazine => Riboflavin. 2 6,7-Dimethyl-8-(D-ribityl)lumazine <=> Riboflavin + 5-Amino-6-(1-D-ribitylamino)uracil (R00066, EC 2.5.1.9). Catalysed by riboflavin synthase: AN935_11345.
8. Riboflavin => FMN. ATP + Riboflavin <=> ADP + FMN (R00549, EC 2.7.1.26). Catalysed by riboflavin kinase: AN935_14675; riboflavin kinase / FMN adenylyltransferase: AN935_08690.
9. FMN => FAD. ATP + FMN <=> Diphosphate + FAD (R00161, EC 2.7.7.2). Catalysed by riboflavin kinase / FMN adenylyltransferase: AN935_08690.

Further reactions:
  FMN => Reduced FMN. Reduced FMN + NAD+ <=> FMN + NADH + H+ (R05705, EC 1.5.1.39). Catalysed by FMN reductase [NAD(P)H]: AN935_02000.
  Dimethylallyl phosphate + Reduced FMN => Prenylated FMNH2. Dimethylallyl phosphate + Reduced FMN <=> Prenylated FMNH2 + Orthophosphate (R11225, EC 2.5.1.129). Catalysed by flavin prenyltransferase: AN935_01875.
  FMN => Reduced FMN. Reduced FMN + NADP+ <=> FMN + NADPH + H+ (R05706, EC 1.5.1.38, 1.5.1.39). Catalysed by FMN reductase (NADPH): AN935_19275; FMN reductase [NAD(P)H]: AN935_02000.
  Dimethylallyl diphosphate => Dimethylallyl phosphate. Dimethylallyl diphosphate + H2O <=> Dimethylallyl phosphate + Orthophosphate (R12896, EC 3.6.1.-). Catalysed by ADP-ribose diphosphatase: AN935_11640.
  Prenol => Dimethylallyl phosphate. Prenol + ATP <=> Dimethylallyl phosphate + ADP (R12897, EC 2.7.1.-). Catalysed by hydroxyethylthiazole kinase: AN935_19375.

Modules complete in this genome:
  Riboflavin biosynthesis, plants and bacteria, GTP => riboflavin/FMN/FAD (M00125)
